IMP biosynthesis via de novo pathway in Corynebacterium pyruviciproducens ATCC BAA-1742

Class: Purine metabolism. Proteins placed by automatic annotation (unreviewed entries).

Sub-pathway: IMP from 5-formamido-1-(5-phospho-D-ribosyl)imidazole-4-carboxamide
Step 1 of 1: IMP cyclohydrolase (EC 3.5.4.10); phosphoribosylaminoimidazolecarboxamide formyltransferase (EC 2.1.2.3). Genes: purH (HMPREF1219_00055, S2Z2U6)
  IMP + H2O = 5-formamido-1-(5-phospho-D-ribosyl)imidazole-4-carboxamide [RHEA:18445]
  (6R)-10-formyltetrahydrofolate + 5-amino-1-(5-phospho-beta-D-ribosyl)imidazole-4-carboxamide = 5-formamido-1-(5-phospho-D-ribosyl)imidazole-4-carboxamide + (6S)-5,6,7,8-tetrahydrofolate [RHEA:22192]

Sub-pathway: N(1)-(5-phospho-D-ribosyl)glycinamide from 5-phospho-alpha-D-ribose 1-diphosphate
Step 1 of 2: amidophosphoribosyltransferase (EC 2.4.2.14). Genes: purF (HMPREF1219_01374, S2Z4K1)
  5-phospho-beta-D-ribosylamine + L-glutamate + diphosphate = 5-phospho-alpha-D-ribose 1-diphosphate + L-glutamine + H2O [RHEA:14905]
Step 2 of 2: phosphoribosylamine--glycine ligase (EC 6.3.4.13). Genes: purD (HMPREF1219_01395, S2YY31)
  5-phospho-beta-D-ribosylamine + glycine + ATP = N(1)-(5-phospho-beta-D-ribosyl)glycinamide + ADP + phosphate + H(+) [RHEA:17453]

Sub-pathway: N(2)-formyl-N(1)-(5-phospho-D-ribosyl)glycinamide from N(1)-(5-phospho-D-ribosyl)glycinamide (10-formyl THF route)
Step 1 of 1: phosphoribosylglycinamide formyltransferase 1 (EC 2.1.2.2). Genes: HMPREF1219_00054 (S2ZMA5)
  N(1)-(5-phospho-beta-D-ribosyl)glycinamide + (6R)-10-formyltetrahydrofolate = N(2)-formyl-N(1)-(5-phospho-beta-D-ribosyl)glycinamide + (6S)-5,6,7,8-tetrahydrofolate + H(+) [RHEA:15053]

Sub-pathway: 5-amino-1-(5-phospho-D-ribosyl)imidazole from N(2)-formyl-N(1)-(5-phospho-D-ribosyl)glycinamide
Step 2 of 2: phosphoribosylformylglycinamidine cyclo-ligase (EC 6.3.3.1). Genes: purM (HMPREF1219_01373, S2ZYK2)
  2-formamido-N(1)-(5-O-phospho-beta-D-ribosyl)acetamidine + ATP = 5-amino-1-(5-phospho-beta-D-ribosyl)imidazole + ADP + phosphate + H(+) [RHEA:23032]

Sub-pathway: 5-amino-1-(5-phospho-D-ribosyl)imidazole-4-carboxylate from 5-amino-1-(5-phospho-D-ribosyl)imidazole (N5-CAIR route)
Step 1 of 2: 5-(carboxyamino)imidazole ribonucleotide synthase (EC 6.3.4.18). Genes: purK (HMPREF1219_02100, S2ZCN3)
  5-amino-1-(5-phospho-beta-D-ribosyl)imidazole + hydrogencarbonate + ATP = 5-carboxyamino-1-(5-phospho-D-ribosyl)imidazole + ADP + phosphate + 2 H(+) [RHEA:19317]
Step 2 of 2: 5-(carboxyamino)imidazole ribonucleotide mutase (EC 5.4.99.18). Genes: purE (HMPREF1219_02099, S2YTN0)
  5-carboxyamino-1-(5-phospho-D-ribosyl)imidazole + H(+) = 5-amino-1-(5-phospho-D-ribosyl)imidazole-4-carboxylate [RHEA:13193]

Sub-pathway: 5-amino-1-(5-phospho-D-ribosyl)imidazole-4-carboxamide from 5-amino-1-(5-phospho-D-ribosyl)imidazole-4-carboxylate
Step 1 of 2: phosphoribosylaminoimidazolesuccinocarboxamide synthase (EC 6.3.2.6). Genes: purC (HMPREF1219_01391, S2ZGP4)
  5-amino-1-(5-phospho-D-ribosyl)imidazole-4-carboxylate + L-aspartate + ATP = (2S)-2-[5-amino-1-(5-phospho-beta-D-ribosyl)imidazole-4-carboxamido]succinate + ADP + phosphate + 2 H(+) [RHEA:22628]
Step 2 of 2: adenylosuccinate lyase (EC 4.3.2.2). Genes: HMPREF1219_01394 (S2Z4M6)
  (2S)-2-[5-amino-1-(5-phospho-beta-D-ribosyl)imidazole-4-carboxamido]succinate = 5-amino-1-(5-phospho-beta-D-ribosyl)imidazole-4-carboxamide + fumarate [RHEA:23920]
  N(6)-(1,2-dicarboxyethyl)-AMP = fumarate + AMP [RHEA:16853]
